Lipoic acid metabolism - Polaribacter vadi
KEGG pathway pob00785
Organism: Polaribacter vadi (Prokaryotes > Bacteria > Bacteroidota > Polaribacter)
Genes are placed on KEGG's reference pathway by orthology. The organism may not use every step.
Class: Metabolism > Metabolism of cofactors and vitamins

Pyruvate oxidation, pyruvate => acetyl-CoA (module M00307, complete in this genome)
1) Pyruvate + Thiamin diphosphate => 2-(alpha-Hydroxyethyl)thiamine diphosphate. Pyruvate + Thiamin diphosphate <=> 2-(alpha-Hydroxyethyl)thiamine diphosphate + CO2 (R00014, EC 1.2.4.1). Catalysed by pyruvate dehydrogenase E1 component subunit alpha: LPB03_03860; pyruvate dehydrogenase E1 component subunit beta: LPB03_14985.
2) 2-(alpha-Hydroxyethyl)thiamine diphosphate + Enzyme N6-(lipoyl)lysine <=> [Dihydrolipoyllysine-residue acetyltransferase] S-acetyldihydrolipoyllysine + Thiamin diphosphate (R03270, EC 1.2.4.1). Catalysed by pyruvate dehydrogenase E1 component subunit alpha: LPB03_03860; pyruvate dehydrogenase E1 component subunit beta: LPB03_14985.
3) [Dihydrolipoyllysine-residue acetyltransferase] S-acetyldihydrolipoyllysine => Acetyl-CoA + Enzyme N6-(dihydrolipoyl)lysine. Acetyl-CoA + Enzyme N6-(dihydrolipoyl)lysine <=> CoA + [Dihydrolipoyllysine-residue acetyltransferase] S-acetyldihydrolipoyllysine (R02569, EC 2.3.1.12). Catalysed by pyruvate dehydrogenase E2 component (dihydrolipoyllysine-residue acetyltransferase): LPB03_03865.
- Alternative to steps 1-3: Pyruvate => Acetyl-CoA. Pyruvate + CoA + NAD+ <=> Acetyl-CoA + CO2 + NADH + H+ (R00209, EC 1.2.1.104). Catalysed by pyruvate dehydrogenase E1 component subunit alpha: LPB03_03860; pyruvate dehydrogenase E1 component subunit beta: LPB03_14985; dihydrolipoyl dehydrogenase: LPB03_09035, LPB03_16275; pyruvate dehydrogenase E2 component (dihydrolipoyllysine-residue acetyltransferase): LPB03_03865.
4) Enzyme N6-(dihydrolipoyl)lysine <=> Enzyme N6-(lipoyl)lysine. Enzyme N6-(dihydrolipoyl)lysine + NAD+ <=> Enzyme N6-(lipoyl)lysine + NADH + H+ (R07618, EC 1.8.1.4). Catalysed by dihydrolipoyl dehydrogenase: LPB03_09035, LPB03_16275.

Lipoic acid biosynthesis, plants and bacteria, octanoyl-ACP => dihydrolipoyl-E2/H (module M00881, complete in this genome)
1) Octanoyl-[acp] => [Lipoyl-carrier protein E2]-N6-octanoyl-L-lysine. Octanoyl-[acp] + Lipoyl-carrier protein E2 <=> [Lipoyl-carrier protein E2]-N6-octanoyl-L-lysine + Acyl-carrier protein (R12427, EC 2.3.1.181). Catalysed by lipoyl(octanoyl) transferase: LPB03_14305.
2) [Lipoyl-carrier protein E2]-N6-octanoyl-L-lysine => Enzyme N6-(dihydrolipoyl)lysine. [Lipoyl-carrier protein E2]-N6-octanoyl-L-lysine + [Fe-S] cluster scaffold protein carrying a [4Fe-4S]2+ cluster + 2 S-Adenosyl-L-methionine + 2 Reduced [2Fe-2S] ferredoxin + 8 H+ <=> Enzyme N6-(dihydrolipoyl)lysine + [Fe-S] cluster scaffold protein + 2 Hydrogen sulfide + 4 Fe2+ + 2 L-Methionine + 2 5'-Deoxyadenosine + 2 Oxidized [2Fe-2S] ferredoxin (R12423, EC 2.8.1.8). Catalysed by lipoyl synthase: LPB03_04400.
3) From the substrate of step 1: Octanoyl-[acp] => [Glycine cleavage system H]-N6-octanoyl-L-lysine. Octanoyl-[acp] + Glycine cleavage system H <=> [Glycine cleavage system H]-N6-octanoyl-L-lysine + Acyl-carrier protein (R12428, EC 2.3.1.181). Catalysed by lipoyl(octanoyl) transferase: LPB03_14305.
4) [Glycine cleavage system H]-N6-octanoyl-L-lysine => Dihydrolipoylprotein. [Glycine cleavage system H]-N6-octanoyl-L-lysine + [Fe-S] cluster scaffold protein carrying a [4Fe-4S]2+ cluster + 2 S-Adenosyl-L-methionine + 2 Reduced [2Fe-2S] ferredoxin + 8 H+ <=> Dihydrolipoylprotein + [Fe-S] cluster scaffold protein + 2 Hydrogen sulfide + 4 Fe2+ + 2 L-Methionine + 2 5'-Deoxyadenosine + 2 Oxidized [2Fe-2S] ferredoxin (R12424, EC 2.8.1.8). Catalysed by lipoyl synthase: LPB03_04400.

Glycine cleavage system (module M00621, complete in this genome)
1) Glycine + Lipoylprotein <=> [Protein]-S8-aminomethyldihydrolipoyllysine + CO2 (R03425, EC 1.4.4.2). Catalysed by glycine cleavage system P protein (glycine dehydrogenase): LPB03_06925.
2) [Protein]-S8-aminomethyldihydrolipoyllysine + Tetrahydrofolate <=> Dihydrolipoylprotein + 5,10-Methylenetetrahydrofolate + Ammonia (R04125, EC 2.1.2.10). Catalysed by glycine cleavage system T protein (aminomethyltransferase): LPB03_02380.
3) Dihydrolipoylprotein <=> Lipoylprotein. Dihydrolipoylprotein + NAD+ <=> Lipoylprotein + NADH + H+ (R03815, EC 1.8.1.4). Catalysed by dihydrolipoyl dehydrogenase: LPB03_09035, LPB03_16275.
4) From the substrate of step 2: Glycine + Tetrahydrofolate => Ammonia + 5,10-Methylenetetrahydrofolate. Glycine + Tetrahydrofolate + NAD+ <=> 5,10-Methylenetetrahydrofolate + Ammonia + CO2 + NADH + H+ (R01221, EC 1.4.1.27). Catalysed by glycine cleavage system P protein (glycine dehydrogenase): LPB03_06925; dihydrolipoyl dehydrogenase: LPB03_09035, LPB03_16275; glycine cleavage system T protein (aminomethyltransferase): LPB03_02380; glycine cleavage system H protein: LPB03_07865.

Further reactions
- 2-Oxoglutarate + Thiamin diphosphate => 3-Carboxy-1-hydroxypropyl-ThPP. 2-Oxoglutarate + Thiamin diphosphate <=> 3-Carboxy-1-hydroxypropyl-ThPP + CO2 (R00621, EC 1.2.4.2). Catalysed by 2-oxoglutarate dehydrogenase E1 component: LPB03_12410.
- 3-Carboxy-1-hydroxypropyl-ThPP + Enzyme N6-(lipoyl)lysine <=> [Dihydrolipoyllysine-residue succinyltransferase] S-succinyldihydrolipoyllysine + Thiamin diphosphate (R03316, EC 1.2.4.2). Catalysed by 2-oxoglutarate dehydrogenase E1 component: LPB03_12410.
- Links Thiamin diphosphate + 3-Methyl-2-oxobutanoic acid and 2-Methyl-1-hydroxypropyl-ThPP. 3-Methyl-2-oxobutanoic acid + Thiamin diphosphate <=> 2-Methyl-1-hydroxypropyl-ThPP + CO2 (R07599, EC 1.2.4.4). Catalysed by 2-oxoisovalerate dehydrogenase E1 component: LPB03_02855.
- Links 2-Methyl-1-hydroxypropyl-ThPP + Enzyme N6-(lipoyl)lysine and Thiamin diphosphate + [Dihydrolipoyllysine-residue (2-methylpropanoyl)transferase] S-(2-methylpropanoyl)dihydrolipoyllysine. 2-Methyl-1-hydroxypropyl-ThPP + Enzyme N6-(lipoyl)lysine <=> [Dihydrolipoyllysine-residue (2-methylpropanoyl)transferase] S-(2-methylpropanoyl)dihydrolipoyllysine + Thiamin diphosphate (R07600, EC 1.2.4.4). Catalysed by 2-oxoisovalerate dehydrogenase E1 component: LPB03_02855.
- Links Thiamin diphosphate + 4-Methyl-2-oxopentanoate and 3-Methyl-1-hydroxybutyl-ThPP. 4-Methyl-2-oxopentanoate + Thiamin diphosphate <=> 3-Methyl-1-hydroxybutyl-ThPP + CO2 (R07601, EC 1.2.4.4). Catalysed by 2-oxoisovalerate dehydrogenase E1 component: LPB03_02855.
- Links 3-Methyl-1-hydroxybutyl-ThPP + Enzyme N6-(lipoyl)lysine and Thiamin diphosphate + [Dihydrolipoyllysine-residue (2-methylpropanoyl)transferase] S-(3-methylbutanoyl)dihydrolipoyllysine. 3-Methyl-1-hydroxybutyl-ThPP + Enzyme N6-(lipoyl)lysine <=> [Dihydrolipoyllysine-residue (2-methylpropanoyl)transferase] S-(3-methylbutanoyl)dihydrolipoyllysine + Thiamin diphosphate (R07602, EC 1.2.4.4). Catalysed by 2-oxoisovalerate dehydrogenase E1 component: LPB03_02855.
- Links Thiamin diphosphate + (S)-3-Methyl-2-oxopentanoic acid and 2-Methyl-1-hydroxybutyl-ThPP. (S)-3-Methyl-2-oxopentanoic acid + Thiamin diphosphate <=> 2-Methyl-1-hydroxybutyl-ThPP + CO2 (R07603, EC 1.2.4.4). Catalysed by 2-oxoisovalerate dehydrogenase E1 component: LPB03_02855.
- Links 2-Methyl-1-hydroxybutyl-ThPP + Enzyme N6-(lipoyl)lysine and Thiamin diphosphate + [Dihydrolipoyllysine-residue (2-methylpropanoyl)transferase] S-(2-methylbutanoyl)dihydrolipoyllysine. 2-Methyl-1-hydroxybutyl-ThPP + Enzyme N6-(lipoyl)lysine <=> [Dihydrolipoyllysine-residue (2-methylpropanoyl)transferase] S-(2-methylbutanoyl)dihydrolipoyllysine + Thiamin diphosphate (R07604, EC 1.2.4.4). Catalysed by 2-oxoisovalerate dehydrogenase E1 component: LPB03_02855.
- [Dihydrolipoyllysine-residue succinyltransferase] S-glutaryldihydrolipoyllysine => Enzyme N6-(dihydrolipoyl)lysine + Glutaryl-CoA. Glutaryl-CoA + Enzyme N6-(dihydrolipoyl)lysine <=> CoA + [Dihydrolipoyllysine-residue succinyltransferase] S-glutaryldihydrolipoyllysine (R02571, EC 2.3.1.61). Catalysed by 2-oxoglutarate dehydrogenase E2 component (dihydrolipoamide succinyltransferase): LPB03_04670, LPB03_12405.
- [Dihydrolipoyllysine-residue succinyltransferase] S-succinyldihydrolipoyllysine => Succinyl-CoA + Enzyme N6-(dihydrolipoyl)lysine. Succinyl-CoA + Enzyme N6-(dihydrolipoyl)lysine <=> CoA + [Dihydrolipoyllysine-residue succinyltransferase] S-succinyldihydrolipoyllysine (R02570, EC 2.3.1.61). Catalysed by 2-oxoglutarate dehydrogenase E2 component (dihydrolipoamide succinyltransferase): LPB03_04670, LPB03_12405.

Modules complete in this genome
- Glycine cleavage system (M00621)
- Pyruvate oxidation, pyruvate => acetyl-CoA (M00307)
- Lipoic acid biosynthesis, plants and bacteria, octanoyl-ACP => dihydrolipoyl-E2/H (M00881)
